Type IVB secretion/DNA transfer system in Maribius THAF1

Genome GCF_009363795.1 (Alphaproteobacteria); 1 of 7 orthologous groups present.

- DotG, Type IVB secretion/DNA transfer system protein DotG/IcmE, contains pentapeptide repeats (COG1357): FIU81_RS07505 (WP_172971426.1, 197 aa)
Not found in this genome: DotC (COG6034), DotD (COG6035), DotE (COG6036), DotF (COG6037), DotH (COG6038), DotN (COG6039)
